# Valine, leucine and isoleucine degradation - Butyrivibrio fibrisolvens
KEGG pathway bfi00280
Organism: Butyrivibrio fibrisolvens (Prokaryotes > Bacteria > Clostridia > Butyrivibrio)
The steps and any description are KEGG's general ones. This genome's genes are matched to them by orthology.
Class: Metabolism > Amino acid metabolism

Reactions
* L-Leucine <=> 4-Methyl-2-oxopentanoate. L-Leucine + 2-Oxoglutarate <=> 4-Methyl-2-oxopentanoate + L-Glutamate (R01090, EC 2.6.1.42). Catalysed by branched-chain amino acid aminotransferase: CIY_09380.
* (S)-2-Methylbutanoyl-CoA => 2-Methylbut-2-enoyl-CoA. (S)-2-Methylbutanoyl-CoA + Acceptor <=> 2-Methylbut-2-enoyl-CoA + Reduced acceptor (R03172, EC 1.3.8.1). Catalysed by butyryl-CoA dehydrogenase: CIY_01180.
* Acetyl-CoA <=> Acetoacetyl-CoA. 2 Acetyl-CoA <=> CoA + Acetoacetyl-CoA (R00238, EC 2.3.1.9). Catalysed by acetyl-CoA C-acetyltransferase: CIY_01200.
* 2-Methylpropanoyl-CoA => 2-Methylprop-2-enoyl-CoA. 2-Methylpropanoyl-CoA + Acceptor <=> 2-Methylprop-2-enoyl-CoA + Reduced acceptor (R02661, EC 1.3.8.1). Catalysed by butyryl-CoA dehydrogenase: CIY_01180.
* (S)-Methylmalonate semialdehyde => Methylmalonate. (S)-Methylmalonate semialdehyde + NAD+ + H2O <=> Methylmalonate + NADH + H+ (R03869, EC 1.2.1.3). Catalysed by aldehyde dehydrogenase (NAD+): CIY_22910.
* L-Valine <=> 3-Methyl-2-oxobutanoic acid. L-Valine + 2-Oxoglutarate <=> 3-Methyl-2-oxobutanoic acid + L-Glutamate (R01214, EC 2.6.1.42). Catalysed by branched-chain amino acid aminotransferase: CIY_09380.
* L-Isoleucine <=> (S)-3-Methyl-2-oxopentanoic acid. L-Isoleucine + 2-Oxoglutarate <=> (S)-3-Methyl-2-oxopentanoic acid + L-Glutamate (R02199, EC 2.6.1.42). Catalysed by branched-chain amino acid aminotransferase: CIY_09380.
